UDP-N-acetyl-alpha-D-glucosamine biosynthesis in Microvirga aerophila

Class: Nucleotide-sugar biosynthesis. Proteins placed by automatic annotation (unreviewed entries).

Sub-pathway: UDP-N-acetyl-alpha-D-glucosamine from N-acetyl-alpha-D-glucosamine 1-phosphate
Step 1 of 1: UDP-N-acetylglucosamine diphosphorylase (EC 2.7.7.23); glucosamine-1-phosphate N-acetyltransferase (EC 2.3.1.157). Genes: glmU_1 (MAE02_20320, A0A512BQN0), glmU_2 (MAE02_34920, A0A512BUZ1)
  N-acetyl-alpha-D-glucosamine 1-phosphate + UTP + H(+) = UDP-N-acetyl-alpha-D-glucosamine + diphosphate [RHEA:13509]
  alpha-D-glucosamine 1-phosphate + acetyl-CoA = N-acetyl-alpha-D-glucosamine 1-phosphate + CoA + H(+) [RHEA:13725]
